pyrimidine ribonucleotides interconversion

Organism: Volvox carteri
Source: VcarteriCyc enzyme list, placed on PMN pathways by enzyme name (computationally predicted pathway/genome database)

Reaction steps:
1. 2 H2O + UTP => 2 H+ + 2 phosphate + UMP (EC 3.6.1.5; RXN-12199)
   no enzyme is linked to this step in the database
   follows step 5
2. UDP + H2O => phosphate + UMP + H+ (EC 3.6.1.6; RXN-12197)
   no enzyme is linked to this step in the database
   follows step 3
3. ATP + UMP => ADP + UDP (EC 2.7.4.22, 2.7.4.14; RXN-12002)
   enzyme: UMP kinase, encoded by Vocar.0036s0065, Vocar.0001s0931, Vocar.0001s1321
   follows step 1
4. H2O + UTP => H+ + phosphate + UDP (EC 3.6.1.15; RXN-12196)
   no enzyme is linked to this step in the database
   follows step 5
5. ATP + UDP => ADP + UTP (EC 2.7.4.6; UDPKIN-RXN)
   no enzyme is linked to this step in the database
   follows step 3
6. ATP + UTP + L-glutamine + H2O => 2 H+ + ADP + phosphate + CTP + L-glutamate (EC 6.3.4.2; CTPSYN-RXN)
   enzyme: CTP synthetase, encoded by Vocar.0062s0021
7. H2O + CTP => H+ + phosphate + CDP (EC 3.6.1.15; RXN-12195)
   no enzyme is linked to this step in the database
8. ADP + CTP => ATP + CDP (EC 2.7.4.6; CDPKIN-RXN)
   no enzyme is linked to this step in the database
   follows step 6
9. CDP + H2O => phosphate + CMP + H+ (EC 3.6.1.6; RXN-12198)
   no enzyme is linked to this step in the database
   follows step 7, 11
10. 2 H2O + CTP => 2 H+ + 2 phosphate + CMP (EC 3.6.1.5; RXN-12200)
   no enzyme is linked to this step in the database
   follows step 6
11. ATP + CMP <=> ADP + CDP (EC 2.7.4.14, 2.7.4.25; RXN-11832)
   enzyme: CMP kinase, encoded by Vocar.0001s0931, Vocar.0001s1321
   follows step 9

Genes (4): Vocar.0036s0065, Vocar.0001s0931, Vocar.0001s1321, Vocar.0062s0021

Identifier: PWY-5687
Synonyms: pyrimidine biosynthesis
Pathway class: Pyrimidine Nucleotide Biosynthesis
Linked pathways: UMP -> UMP biosynthesis I

Summary (from the reference record of this pathway):
General Background Pyrimidine and purine nucleotides represent fundamental compounds central to both primary metabolism and many aspects of secondary plant metabolism. Involved in many cellular processes, pyrimidines are considered of vital importance for growth, development and reproduction [PMID 16669783, 9576794]. The de novo biosynthesis of pyrimidine ribonucleotides gives rise to uridine-5'-phosphate (UMP) from which all other pyrimidines within the cell are derived. Further phosphotransfer and nucleotide modification reactions (illustrated in this pathway) convert the monophosphate to diphosphate and triphosphate nucleotides. UDP is of special importance as it serves as a glycosyl carrier in a plethora of reactions involved in many primary and secondary metabolism pathways. About This Pathway The pyrimidine nucleotide metabolism enclosing phosphotransfer and nucleotide modification routes appears to connect to a network of interacting metabolic pathways involved in growth and development which is not well understood [PMID 15561724]. The first enzyme of the pathway, uridylate kinase, catalyzes the phosphorylation of UMP to form UDP. The enzyme from plants catalyzes both the formation of UDP and CDP from their corresponding monophosphates, and was thus named UMP/CMP kinase [PMID 15604701]. The conserved glycine-rich sequence GGPG(S/A)GK, a hallmark for all eukaryotic monophosphokinases [PMID 17143579], has been found of significant importance for ATP binding and enzyme catalysis [PMID 1303803]. The next enzyme in the pathway, nucleoside diphosphate kinase (NDK), catalyzes a reaction in which the terminal phosphate of a nucleoside-triphosphate is transferred to a nucleoside-diphosphate - in this case, the transfer of a phosphate from ATP to UDP, forming UTP. The enzyme has a broad substrate specificity, and is involved in the biosynthesis of several nucleoside-triphosphates, including formation of CTP from CDP. In Arabidopsis thaliana the enzyme is encoded by a small gene family and has been demonstrated to mediate polar auxin transport in plants [PMID 15927941] and interact with other proteins conferring stress tolerance [PMID 12506203]. Interconversion between thymidine and cytidine nucleosides is made possible by the glutamine (or ammonia)-dependnet enzyme CTP synthetase.
